Organism: Rubellimicrobium mesophilum DSM 19309. Proteins placed by automatic annotation (unreviewed entries).

Sub-pathway: D-ribose 5-phosphate from beta-D-ribopyranose
Step 2 of 2: ribokinase (EC 2.7.1.15). Genes: rbsK (Rumeso_04198, A0A017HIG3), rbsK (Rumeso_02497, A0A017HQ31)
  D-ribose + ATP = D-ribose 5-phosphate + ADP + H(+) [RHEA:13697]

Pathway: D-ribose degradation (carbohydrate metabolism) in Rubellimicrobium mesophilum DSM 19309.
